A KEGG organism pathway
Organism: Bacillus paralicheniformis (Prokaryotes > Bacteria > Bacilli > Bacillus)
Derived from the reference map by orthology, which does not show that the pathway is active here.

Reactions
  2-Oxo-3-hydroxy-4-phosphobutanoate <=> O-Phospho-4-hydroxy-L-threonine. O-Phospho-4-hydroxy-L-threonine + 2-Oxoglutarate <=> 2-Oxo-3-hydroxy-4-phosphobutanoate + L-Glutamate (R05085, EC 2.6.1.52). Catalysed by phosphoserine aminotransferase: serC (BaLi_c12040).
  D-Ribose 5-phosphate + D-Glyceraldehyde 3-phosphate + L-Glutamine => Pyridoxal phosphate. D-Ribose 5-phosphate + D-Glyceraldehyde 3-phosphate + L-Glutamine <=> Pyridoxal phosphate + L-Glutamate + 3 H2O + Orthophosphate (R10089, EC 4.3.3.6). Catalysed by pyridoxal 5'-phosphate synthase pdxS subunit: pdxS (BaLi_c00160); pyridoxal 5'-phosphate synthase pdxT subunit: pdxT (BaLi_c00170).
  O-Phospho-4-hydroxy-L-threonine => 4-Hydroxy-L-threonine. O-Phospho-4-hydroxy-L-threonine + H2O <=> 4-Hydroxy-L-threonine + Orthophosphate (R05086, EC 4.2.3.1). Catalysed by threonine synthase: thrC (BaLi_c34810).
  Pyridoxal => Pyridoxal phosphate. ATP + Pyridoxal <=> ADP + Pyridoxal phosphate (R00174, EC 2.7.1.35). Catalysed by pyridoxine kinase: pdxK (BaLi_c40280).
  Pyridoxine => Pyridoxine phosphate. ATP + Pyridoxine <=> ADP + Pyridoxine phosphate (R01909, EC 2.7.1.35). Catalysed by pyridoxine kinase: pdxK.
  Pyridoxamine => Pyridoxamine phosphate. ATP + Pyridoxamine <=> ADP + Pyridoxamine phosphate (R02493, EC 2.7.1.35). Catalysed by pyridoxine kinase: pdxK.

This pathway is Vitamin B6 metabolism - Bacillus paralicheniformis.
KEGG pathway blh00750
Class: Metabolism > Metabolism of cofactors and vitamins

Modules complete in this genome
  Pyridoxal phosphate biosynthesis, R5P + glyceraldehyde-3P + glutamine => pyridoxal-P (M00916)
